MapMan bin: Protein homeostasis > ubiquitin-proteasome system > 26S proteasome > 20S core particle > alpha-type components
Species: Trochodendron aralioides
Database: MapMan bin assignment (PLAZA 5.0)
Identifier: 19.2.5.1.1
Parent bin: Protein homeostasis > ubiquitin-proteasome system > 26S proteasome > 20S core particle
Child terms with annotated genes: Protein homeostasis > ubiquitin-proteasome system > 26S proteasome > 20S core particle > alpha-type components > component alpha type-1 (1); Protein homeostasis > ubiquitin-proteasome system > 26S proteasome > 20S core particle > alpha-type components > component alpha type-2 (2); Protein homeostasis > ubiquitin-proteasome system > 26S proteasome > 20S core particle > alpha-type components > component alpha type-3 (2); Protein homeostasis > ubiquitin-proteasome system > 26S proteasome > 20S core particle > alpha-type components > component alpha type-4 (2); Protein homeostasis > ubiquitin-proteasome system > 26S proteasome > 20S core particle > alpha-type components > component alpha type-5 (1); Protein homeostasis > ubiquitin-proteasome system > 26S proteasome > 20S core particle > alpha-type components > component alpha type-6 (3); Protein homeostasis > ubiquitin-proteasome system > 26S proteasome > 20S core particle > alpha-type components > component alpha type-7 (2)

Protein homeostasis > ubiquitin-proteasome system > 26S proteasome > 20S core particle > alpha-type components > component alpha type-1 (1):
- TAR383G0186

Protein homeostasis > ubiquitin-proteasome system > 26S proteasome > 20S core particle > alpha-type components > component alpha type-2 (2):
TAR624G0525 TAR626G1559

Protein homeostasis > ubiquitin-proteasome system > 26S proteasome > 20S core particle > alpha-type components > component alpha type-3 (2):
TAR626G0170, TAR627G0041

Protein homeostasis > ubiquitin-proteasome system > 26S proteasome > 20S core particle > alpha-type components > component alpha type-4 (2):
TAR381G1163 TAR376G0640

Protein homeostasis > ubiquitin-proteasome system > 26S proteasome > 20S core particle > alpha-type components > component alpha type-5 (1):
- TAR383G0174

Protein homeostasis > ubiquitin-proteasome system > 26S proteasome > 20S core particle > alpha-type components > component alpha type-6 (3):
TAR628G0879 TAR381G1175 TAR376G0460

Protein homeostasis > ubiquitin-proteasome system > 26S proteasome > 20S core particle > alpha-type components > component alpha type-7 (2):
TAR369G0836, TAR623G1636
